AGORA2 Geobacillus stearothermophilus ATCC 7953: Fatty acid oxidation
Organism: Geobacillus stearothermophilus ATCC 7953
8 reactions and 4 genes.
Reactions are grouped by the subsystem they have in other AGORA2 strains.

1. acetyl-CoA C-acyltransferase (butanoyl-CoA) (r) (ACACT2r), EC 2.3.1.16
   Acetyl-CoA + Butanoyl-CoA ⇌ 3-Oxohexanoyl-CoA + CoA  (cytoplasm)
   Genes: g.241233.CDS.2971 or g.241233.CDS.2971

2. acetyl-CoA C-acyltransferase (hexanoyl-CoA) (r) (ACACT3r), EC 2.3.1.16
   Acetyl-CoA + Hexanoyl-CoA (n-C6:0CoA) ⇌ 3-Oxooctanoyl-CoA + CoA  (cytoplasm)
   Genes: g.241233.CDS.2971

3. acetyl-CoA C-acyltransferase (octanoyl-CoA) (r) (ACACT4r), EC 2.3.1.16
   Acetyl-CoA + Octanoyl-CoA (n-C8:0CoA) ⇌ 3-Oxodecanoyl-CoA + CoA  (cytoplasm)
   Genes: g.241233.CDS.2971

4. acetyl-CoA C-acyltransferase (decanoyl-CoA) (r) (ACACT5r), EC 2.3.1.16
   Acetyl-CoA + Decanoyl-CoA (n-C10:0CoA) ⇌ 3-Oxododecanoyl-CoA + CoA  (cytoplasm)
   Genes: g.241233.CDS.2971

5. acetyl-CoA C-acyltransferase (dodecanoyl-CoA) (r) (ACACT6r), EC 2.3.1.16
   Acetyl-CoA + Dodecanoyl-CoA (n-C12:0CoA) ⇌ 3-Oxotetradecanoyl-CoA + CoA  (cytoplasm)
   Genes: g.241233.CDS.2971

6. acetyl-CoA C-acyltransferase (tetradecanoyl-CoA) (r) (ACACT7r), EC 2.3.1.16
   Acetyl-CoA + Tetradecanoyl-CoA (n-C14:0CoA) ⇌ 3-oxopalmitoyl-CoA(4-) + CoA  (cytoplasm)
   Genes: g.241233.CDS.2971

7. Acetyl Coenzyme A Acp Transacylase (ACOATA), EC 2.3.1.38
   acyl carrier protein + Acetyl-CoA ⇌ Acetyl-ACP + CoA  (cytoplasm)
   Genes: g.241233.CDS.1323 and g.241233.CDS.1612

8. Malonyl Coenzyme A-Acp Transacylase (MCOATA), EC 2.3.1.85
   acyl carrier protein + Malonyl-CoA ⇌ CoA + Malonyl-[acyl-carrier protein]  (cytoplasm)
   Genes: g.241233.CDS.1513